L-lysine biosynthesis via DAP pathway in Aerococcus christensenii

Class: Amino-acid biosynthesis. Proteins placed by automatic annotation (unreviewed entries).

Sub-pathway: (S)-tetrahydrodipicolinate from L-aspartate
Step 1 of 4: aspartate kinase (EC 2.7.2.4). Genes: CYJ27_02705 (A0A2I1K7I7)
  L-aspartate + ATP = 4-phospho-L-aspartate + ADP [RHEA:23776]
Step 2 of 4: aspartate-semialdehyde dehydrogenase (EC 1.2.1.11). Genes: asd (CYJ27_01665, A0A2I1K956)
  L-aspartate 4-semialdehyde + phosphate + NADP(+) = 4-phospho-L-aspartate + NADPH + H(+) [RHEA:24284]
Step 4 of 4: 4-hydroxy-tetrahydrodipicolinate reductase (EC 1.17.1.8). Genes: dapB (CYJ27_02030, A0A2I1K9F7)
  (S)-2,3,4,5-tetrahydrodipicolinate + NAD(+) + H2O = (2S,4S)-4-hydroxy-2,3,4,5-tetrahydrodipicolinate + NADH + H(+) [RHEA:35323]
  (S)-2,3,4,5-tetrahydrodipicolinate + NADP(+) + H2O = (2S,4S)-4-hydroxy-2,3,4,5-tetrahydrodipicolinate + NADPH + H(+) [RHEA:35331]
